Organism: Thermosulfuriphilus ammonigenes. Proteins placed by automatic annotation (unreviewed entries).

Sub-pathway: L-leucine from 3-methyl-2-oxobutanoate
Step 1 of 4: 2-isopropylmalate synthase (EC 2.3.3.13). Genes: leuA (G4V39_01270, A0A6G7PTH4)
  3-methyl-2-oxobutanoate + acetyl-CoA + H2O = (2S)-2-isopropylmalate + CoA + H(+) [RHEA:21524]
Step 2 of 4: 3-isopropylmalate dehydratase (EC 4.2.1.33). Genes: leuD (G4V39_01280, A0A6G7PTS2), leuC (G4V39_01275, A0A6G7PTU9)
  (2R,3S)-3-isopropylmalate = (2S)-2-isopropylmalate [RHEA:32287]
Step 4 of 4: branched-chain-amino-acid transaminase (EC 2.6.1.42). Genes: G4V39_00320 (A0A6G7PTP7)
  L-valine + 2-oxoglutarate = 3-methyl-2-oxobutanoate + L-glutamate [RHEA:24813]
  L-isoleucine + 2-oxoglutarate = (S)-3-methyl-2-oxopentanoate + L-glutamate [RHEA:24801]
  L-leucine + 2-oxoglutarate = 4-methyl-2-oxopentanoate + L-glutamate [RHEA:18321]

Pathway: L-leucine biosynthesis (amino-acid biosynthesis) in Thermosulfuriphilus ammonigenes.
